Pentose and glucuronate interconversion in Halomonas caseinilytica

Class: Carbohydrate metabolism. Proteins placed by automatic annotation (unreviewed entries).

Member: mannonate dehydratase (EC 4.2.1.8). Genes: uxuA (SAMN05192556_11216, A0A1M7A425)
  D-mannonate = 2-dehydro-3-deoxy-D-gluconate + H2O [RHEA:20097]
Member: glucuronate isomerase (EC 5.3.1.12). Genes: uxaC (SAMN05192556_103192, A0A1M6T2M4)
  aldehydo-D-galacturonate = keto-D-tagaturonate [RHEA:27702]
  D-glucuronate = D-fructuronate [RHEA:13049]
